ethanol degradation II

Organism: Amborella trichopoda
Source: AmborellaCyc enzyme list, placed on PMN pathways by enzyme name (computationally predicted pathway/genome database)

Identifier: PWY66-21
Pathway class: Ethanol Degradation
Evidence in the reference record: computational

Summary (from the reference record of this pathway):
Trees, unlike herbaceous and lower plants, seem to have constitutively high levels of alcohol dehydrogenase activity in their leaves. Ethanol, the substrate for this enzyme, has been detected in the xylem sap of poplar [PMID 16666209], and ethanol levels in the transpiration stream may rise after fermentation occurs in flooded roots. Trees may use alcohol dehydrogenase-dependent oxidative ethanol degradation to recover the carbon and energy that are invested in ethanol production [PMID 12231807]. There is good evidence for the existence of this pathway in poplar. First of all, when radiolabeled ethanol is applied to exised leaves, labeled acetate is produced [PMID 12231807]. This could be achieved using alcohol dehydrogenase (depicted in this pathway) or catalase as shown in ethanol degradation IV. Alcohol dehydrogenase activity can be detected in poplar leaves, stems, and roots [PMID 16665586, 16666209], indicating that this version of the pathway is likely to exist. In humans, this ethanol degradation pathway begins with conversion of ethanol to acetaldehyde by cytosolic alcohol dehydrogenase. The resulting acetaldehyde passes into the mitochondrial compartment where it is converted to acetate (by mitochondrial aldehyde dehydrogenase).. Plants have both cytosolic and mitochondrial aldehyde dehydrogenases [PMID 16656475] and it is not clear what subcellular movements of intermediate compounds occur in poplar. Experimental support for the last step in this pathway has also been obtained. Labeled TCA cycle intermediates can be identified during ethanol feeding experiments, which is consistent with the labeled acetate being converted to acetyl-CoA and then fed into primary metabolism [PMID 12231807]. Four distinct human ethanol degradation pathways have been described - three oxidative pathways and one nonoxidative pathway (see MetaCyc). The exact set of ethanol degradation mechanisms present in poplar trees have not yet been determined.

Reaction steps:
1. ethanol + NAD+ <=> acetaldehyde + NADH + H+ (EC 1.1.1.1; ALCOHOL-DEHYDROG-RXN)
   enzyme: alcohol dehydrogenase, encoded by V1.0_SCAFFOLD00171.44, V1.0_SCAFFOLD00008.170, V1.0_SCAFFOLD00008.174, V1.0_SCAFFOLD00065.18, V1.0_SCAFFOLD00038.195, V1.0_SCAFFOLD00024.17, V1.0_SCAFFOLD05210.1, V1.0_SCAFFOLD00120.32, V1.0_SCAFFOLD00120.34, V1.0_SCAFFOLD00120.35, V1.0_SCAFFOLD00071.64, V1.0_SCAFFOLD00071.65, V1.0_SCAFFOLD00113.22, V1.0_SCAFFOLD00054.73
2. acetaldehyde + H2O + NAD+ => acetate + NADH + 2 H+ (EC 1.2.1.3; RXN66-3)
   no enzyme is linked to this step in the database
3. coenzyme A + acetate + ATP <=> acetyl-CoA + diphosphate + AMP (EC 6.2.1.1; ACETATE--COA-LIGASE-RXN)
   enzyme: acetyl-CoA synthetase (AMP-forming), encoded by V1.0_SCAFFOLD02404.1, V1.0_SCAFFOLD00016.319, V1.0_SCAFFOLD02694.1, V1.0_SCAFFOLD00057.25, V1.0_SCAFFOLD00006.289, V1.0_SCAFFOLD00133.60

Genes (20): V1.0_SCAFFOLD00171.44, V1.0_SCAFFOLD00008.170, V1.0_SCAFFOLD00008.174, V1.0_SCAFFOLD00065.18, V1.0_SCAFFOLD00038.195, V1.0_SCAFFOLD00024.17, V1.0_SCAFFOLD05210.1, V1.0_SCAFFOLD00120.32, V1.0_SCAFFOLD00120.34, V1.0_SCAFFOLD00120.35, V1.0_SCAFFOLD00071.64, V1.0_SCAFFOLD00071.65, V1.0_SCAFFOLD00113.22, V1.0_SCAFFOLD00054.73, V1.0_SCAFFOLD02404.1, V1.0_SCAFFOLD00016.319, V1.0_SCAFFOLD02694.1, V1.0_SCAFFOLD00057.25, V1.0_SCAFFOLD00006.289, V1.0_SCAFFOLD00133.60
